Pathway: Ubiquinone and other terpenoid-quinone biosynthesis - Chenopodium album (lamb's quarters)
KEGG pathway calb00130
Organism: Chenopodium album (lamb's quarters)
Derived from the reference map by orthology, which does not show that the pathway is active here.
Only part of this genome's gene assignments is listed here.
Class: Metabolism > Metabolism of cofactors and vitamins

## Reactions
  Chorismate <=> Isochorismate (R01717, EC 5.4.4.2). Catalysed by menaquinone-specific isochorismate synthase: LOC145585514 (145585514), LOC145613211 (145613211), LOC145639414 (145639414).
  2-Phytyl-1,4-naphthoquinone => Demethylphylloquinol. 2-Phytyl-1,4-naphthoquinone + NADPH + H+ <=> Demethylphylloquinol + NADP+ (R11061, EC 1.6.5.12). Catalysed by demethylphylloquinone reductase: LOC145576100 (145576100), LOC145604826 (145604826), LOC145628702 (145628702).
  3-Methoxy-4-hydroxy-5-polyprenylbenzoate => 2-Polyprenyl-6-methoxyphenol. 3-Methoxy-4-hydroxy-5-polyprenylbenzoate <=> 2-Polyprenyl-6-methoxyphenol + CO2 (R08772, EC 4.1.1.130). Catalysed by 4-hydroxy-3-methoxy-5-polyprenylbenzoate decarboxylase: LOC145558896 (145558896), LOC145563552 (145563552), LOC145601515 (145601515).
  Phylloquinone => Phylloquinol. Phylloquinone + NADH + H+ <=> Phylloquinol + NAD+ (R03816, EC 1.6.5.2). Catalysed by NAD(P)H dehydrogenase (quinone): LOC145559418 (145559418), LOC145563491 (145563491), LOC145571668 (145571668), LOC145576818 (145576818), LOC145577467 (145577467), LOC145601126 (145601126), LOC145604780 (145604780), LOC145610209 (145610209), LOC145617736 (145617736), LOC145620771 (145620771), LOC145629324 (145629324), LOC145636349 (145636349).
  Menaquinone => Menaquinol. Menaquinone + H+ + NADH <=> Menaquinol + NAD+ (R02964, EC 1.6.5.2). Catalysed by NAD(P)H dehydrogenase (quinone): LOC145559418, LOC145563491, LOC145571668, LOC145576818, LOC145577467, LOC145601126, LOC145604780, LOC145610209, LOC145617736, LOC145620771, LOC145629324, LOC145636349.
  trans-Cinnamate => 4-Coumarate. trans-Cinnamate + [Reduced NADPH---hemoprotein reductase] + Oxygen <=> 4-Coumarate + [Oxidized NADPH---hemoprotein reductase] + H2O (R02253, EC 1.14.14.91). Catalysed by trans-cinnamate 4-monooxygenase: LOC145569953 (145569953), LOC145593138 (145593138), LOC145595075 (145595075), LOC145616359 (145616359), LOC145624474 (145624474).
